Organism: Cucumis sativus L.
Source: MapMan bin assignment (PLAZA 5.0)

Component ELF7/PAF1 (1):
CsaV3_7G035280

Component VIP4/LEO1 (1):
CsaV3_1G005900

Component VIP5/RTF1 (1):
CsaV3_4G005020

Component VIP6/CTR9 (1):
CsaV3_1G040850

Component CDC73/PHP (1):
CsaV3_3G013130

Component VIP3/SKI8 (1):
CsaV3_1G040710

MapMan bin: RNA biosynthesis > RNA polymerase II-dependent transcription > transcription elongation > PAF1C transcription initiation and elongation complex
Identifier: 15.3.5.1
Parent bin: RNA biosynthesis > RNA polymerase II-dependent transcription > transcription elongation
Child terms with annotated genes: RNA biosynthesis > RNA polymerase II-dependent transcription > transcription elongation > PAF1C transcription initiation and elongation complex > component ELF7/PAF1 (1); RNA biosynthesis > RNA polymerase II-dependent transcription > transcription elongation > PAF1C transcription initiation and elongation complex > component VIP4/LEO1 (1); RNA biosynthesis > RNA polymerase II-dependent transcription > transcription elongation > PAF1C transcription initiation and elongation complex > component VIP5/RTF1 (1); RNA biosynthesis > RNA polymerase II-dependent transcription > transcription elongation > PAF1C transcription initiation and elongation complex > component VIP6/CTR9 (1); RNA biosynthesis > RNA polymerase II-dependent transcription > transcription elongation > PAF1C transcription initiation and elongation complex > component CDC73/PHP (1); RNA biosynthesis > RNA polymerase II-dependent transcription > transcription elongation > PAF1C transcription initiation and elongation complex > component VIP3/SKI8 (1)
